Ubiquinone and other terpenoid-quinone biosynthesis in Ethanoligenens harbinense YUAN 3
Subsystem of AGORA2 Ethanoligenens harbinense YUAN 3, a genome-scale metabolic model of Ethanoligenens harbinense YUAN 3, version 2.01. It holds 13 reactions.

1. Chorismate pyruvate lyase (CHRPL), EC 4.1.3.40
   chorismate → 4-hydroxybenzoate + Pyruvate  (cytosol)

2. Hydroxybenzoate octaprenyltransferase (HBZOPT), EC 2.5.1.39
   4-hydroxybenzoate + all-trans-Octaprenyl diphosphate → 3-Octaprenyl-4-hydroxybenzoate + Diphosphate  (cytosol)

3. Octaprenyl-hydroxybenzoate decarboxylase (OPHBDC), EC 4.1.1.-
   3-Octaprenyl-4-hydroxybenzoate + H+ → 2-Octaprenylphenol + CO2  (cytosol)

4. 2-Octaprenylphenol hydroxylase (anaerobic) (OPHHX3)
   2-Octaprenylphenol + 2 ATP + 3 H2O + NAD+ → 2-Octaprenyl-6-hydroxyphenol + 2 ADP + 3 H+ + NADH + 2 phosphate  (cytosol)

5. 2-octaprenyl-6-hydroxyphenol methylase (OHPHM), EC 2.1.1.222, 2.1.1.64
   2-Octaprenyl-6-hydroxyphenol + S-Adenosyl-L-methionine → 2-Octaprenyl-6-methoxyphenol + S-Adenosyl-L-homocysteine + H+  (cytosol)

6. 2-octaprenyl-6-methoxyphenol hydroxylase (anaerobic) (OMPHHX3), EC 1.14.13.-
   2-Octaprenyl-6-methoxyphenol + 2 ATP + 3 H2O + NAD+ → 2-Octaprenyl-6-methoxy-1,4-benzoquinol + 2 ADP + 3 H+ + NADH + 2 phosphate  (cytosol)

7. 2-Octaprenyl-6-methoxy-benzoquinol methylase (OMBZLM), EC 2.1.1.201
   2-Octaprenyl-6-methoxy-1,4-benzoquinol + S-Adenosyl-L-methionine → 2-Octaprenyl-3-methyl-6-methoxy- 1,4-benzoquinol + S-Adenosyl-L-homocysteine + H+  (cytosol)

8. 2-Octaprenyl-3-methyl-6-methoxy-1,4-benzoquinol hydroxylase (anaerobic) (OMMBLHX3), EC 1.14.13.-
   2-Octaprenyl-3-methyl-6-methoxy- 1,4-benzoquinol + 2 ATP + 3 H2O + NAD+ → 2-Octaprenyl-3-methyl-5-hydroxy-6-methoxy-1,4-benzoquinol + 2 ADP + 3 H+ + NADH + 2 phosphate  (cytosol)

9. 3-Dimethylubiquinonol 3-methyltransferase (DMQMT), EC 2.1.1.64
   2-Octaprenyl-3-methyl-5-hydroxy-6-methoxy-1,4-benzoquinol + S-Adenosyl-L-methionine → S-Adenosyl-L-homocysteine + H+ + Ubiquinol-8  (cytosol)

10. S-adenosylmethione:2-demthylmenaquinone methyltransferase (menaquinone 7), reversed (AMMQT7rev), EC 2.1.1.163
   S-Adenosyl-L-homocysteine + H+ + Menaquinone 7 → 2-Demethylmenaquinone 7 + S-Adenosyl-L-methionine  (cytosol)

11. 1,4-dihydroxy-2-naphthoate polyprenyltransferase (DHNAOT7), EC 2.5.1.74
   2-Demethylmenaquinone 7 + CO2 + NADH + Diphosphate → 1,4-Dihydroxy-2-naphthoate + all-trans-Heptaprenyl diphosphate + NAD+  (cytosol)

12. 1,4-dihydroxy-2-naphthoate octaprenyltransferase (DHNAOT4), EC 2.5.1.74
   1,4-Dihydroxy-2-naphthoate + H+ + all-trans-Octaprenyl diphosphate → 2-Demethylmenaquinol 8 + CO2 + Diphosphate  (cytosol)

13. S-adenosylmethione:2-demthylmenaquinone methyltransferase (menaquinone 8) (AMMQT8)
   2-Demethylmenaquinone 8 + S-Adenosyl-L-methionine → S-Adenosyl-L-homocysteine + H+ + Menaquinone 8  (cytosol)